Protein lipoylation via exogenous pathway in Trypanosoma conorhini

Class: Protein modification. Proteins placed by automatic annotation (unreviewed entries).

Other members. Genes: Tco025E_09246 (A0A422MYL4)
